A KEGG organism pathway
Organism: Azospira inquinata (Prokaryotes > Bacteria > Betaproteobacteria > Azospira)
Projected from a reference pathway through KEGG orthologs, so not all of it need apply to this organism.
Only part of this genome's gene assignments is listed here.

Genes
- Azoinq_11970: peptidyl-prolyl cis-trans isomerase [K03767; EC 5.2.1.8]

Name of this pathway: Viral life cycle - HIV-1 - Azospira inquinata
KEGG pathway aiq03250
Class: Genetic Information Processing > Information processing in viruses
